Type IVB secretion/DNA transfer system in Tichowtungia aerotolerans S-5007

Genome GCF_009905215.1 (Other_Bacteria); 1 of 7 orthologous groups present.

- DotG, Type IVB secretion/DNA transfer system protein DotG/IcmE, contains pentapeptide repeats (COG1357): GT409_RS08775 (WP_160628728.1, 360 aa), GT409_RS08780 (WP_160628729.1, 333 aa)
Not found in this genome: DotC (COG6034), DotD (COG6035), DotE (COG6036), DotF (COG6037), DotH (COG6038), DotN (COG6039)
